# Protein translocation > nucleus > nucleocytoplasmic transport > nuclear pore complex (NPC) > inner ring > scaffold nucleoporin (CPR5)

Organism: Malus domestica
Source: MapMan bin assignment (PLAZA 5.0)

Genes assigned to this bin (1):
- MD01G1017700

Identifier: 23.5.1.1.2.4
Parent bin: Protein translocation > nucleus > nucleocytoplasmic transport > nuclear pore complex (NPC) > inner ring
